One subsystem of EMBL GEMs Chryseobacterium daeguense DSM 19388, a genome-scale metabolic model of Chryseobacterium daeguense DSM 19388: 6 reactions and 3 genes.
The model file names no subsystems; reactions are grouped by the subsystem or pathway that their identifiers have in BiGG, VMH, KEGG or MetaCyc, so a group may be only a fragment of its pathway.

1. L-alanine dehydrogenase, EC 1.4.1.1
   L-Alanine + H2O + Nicotinamide adenine dinucleotide => H+ + Nicotinamide adenine dinucleotide - reduced + Ammonium + Pyruvate  (cytosol)
   Genes: WP_027378232.1

2. Carboxyspermidine dehydrogenase, EC 1.5.1.43
   L-Aspartate 4-semialdehyde + H+ + Nicotinamide adenine dinucleotide phosphate - reduced + Putrescine => H2O + Nicotinamide adenine dinucleotide phosphate + Carboxyspermidine  (cytosol)

3. Carboxynorspermidine decarboxylase, EC 4.1.1.96
   H+ + Carboxyspermidine => CO2 + Spermidine  (cytosol)

4. Phenylacetate-CoA ligase (hydroxyphenylacetate), EC 6.2.1.-
   ATP + Coenzyme A + 4-Hydroxyphenylacetate => AMP + Diphosphate + 4 Hydroxyphenylacetyl CoA C29H42N7O18P3S  (cytosol)
   Genes: WP_027380234.1

5. Phenylacetate-CoA ligase (indoleacetate)
   ATP + Coenzyme A + Indole 3 acetate => AMP + Diphosphate + S-2-(indol-3-yl)acetyl-CoA  (cytosol)
   Genes: WP_027380234.1

6. PUTA3, EC 1.2.1.88
   L-Glutamate 5-semialdehyde + H2O + Nicotinamide adenine dinucleotide => L-Glutamate + 2 H+ + Nicotinamide adenine dinucleotide - reduced  (cytosol)
   Genes: WP_027381555.1

Genes: WP_027378232.1, WP_027380234.1, WP_027381555.1

Subsystem: Amino Acid Metabolism